A KEGG organism pathway
Organism: Hymenobacter cellulosivorans (Prokaryotes > Bacteria > Bacteroidota > Hymenobacter)
Projected from a reference pathway through KEGG orthologs, so not all of it need apply to this organism.
Only part of this genome's gene assignments is listed here.

Reactions:
- L-Arginine <=> D-Arginine (R00567, EC 5.1.1.10). Catalysed by amino-acid racemase: MUN80_13905, MUN80_16440.
- L-Alanine <=> D-Alanine (R00401, EC 5.1.1.1). Catalysed by Alr-MurF fusion protein: MUN80_07060.
- L-Glutamine <=> D-Glutamine (R00579, EC 5.1.1.10). Catalysed by amino-acid racemase: MUN80_13905, MUN80_16440.
- D-Glutamine => D-Glutamate. D-Glutamine + H2O <=> D-Glutamate + Ammonia (R01579, EC 3.5.1.2). Catalysed by phosphoribosylformylglycinamidine synthase subunit PurQ / glutaminase: MUN80_02470.
- D-Glutamate => UDP-N-acetylmuramoyl-L-alanyl-D-glutamate. ATP + UDP-N-acetylmuramoyl-L-alanine + D-Glutamate <=> ADP + Orthophosphate + UDP-N-acetylmuramoyl-L-alanyl-D-glutamate (R02783, EC 6.3.2.9). Catalysed by UDP-N-acetylmuramoylalanine--D-glutamate ligase: murD (MUN80_12260).
- N-Acetyl-D-glutamate <=> N-Acetyl-L-glutamate (R13097, EC 5.1.1.25). Catalysed by L-Ala-D/L-Glu epimerase / N-acetyl-D-glutamate racemase: MUN80_11640.
- L-Glutamate <=> D-Glutamate (R00260, EC 5.1.1.3). Catalysed by glutamate racemase: murI (MUN80_22065).
- L-Serine <=> D-Serine (R00589, EC 5.1.1.10). Catalysed by amino-acid racemase: MUN80_13905, MUN80_16440.
- L-Ornithine <=> D-Ornithine (R00672, EC 5.1.1.10). Catalysed by amino-acid racemase: MUN80_13905, MUN80_16440.
- L-Cysteine <=> D-Cysteine (R00903, EC 5.1.1.10). Catalysed by amino-acid racemase: MUN80_13905, MUN80_16440.
- LL-2,6-Diaminoheptanedioate <=> meso-2,6-Diaminoheptanedioate (R02735, EC 5.1.1.7). Catalysed by diaminopimelate epimerase: dapF (MUN80_00720).
- meso-2,6-Diaminoheptanedioate => L-Lysine. meso-2,6-Diaminoheptanedioate <=> L-Lysine + CO2 (R00451, EC 4.1.1.20). Catalysed by diaminopimelate decarboxylase: lysA (MUN80_13815).
- L-Lysine <=> D-Lysine (R00460, EC 5.1.1.10). Catalysed by amino-acid racemase: MUN80_13905, MUN80_16440.

The pathway described above: D-Amino acid metabolism - Hymenobacter cellulosivorans
KEGG pathway hcf00470
Class: Metabolism > Metabolism of other amino acids
